Organism: Mus musculus (translated from human by orthology)
Evidence: text mining, prediction, high-throughput screens or automatic expansion of pathway diagrams; not curated as such by hand

Text-mined or predicted regulation:
- Transcription factors without a cited paper, each regulates transcription of [this gene product]: Cebpa, Ctcf, Fos, Hnf4a, Mitf [PAZAR, DoRothEA confidence D]

Target: Asip
Identifier: Q03288
Protein name: Agouti-signaling protein